Pathway: Viral life cycle - HIV-1 - Pangasianodon hypophthalmus (striped catfish)
KEGG pathway phyp03250
Organism: Pangasianodon hypophthalmus (striped catfish) (Eukaryotes > Animals > Fishes > Siluriformes)
Genes are placed on KEGG's reference pathway by orthology. The organism may not use every step.
Class: Genetic Information Processing > Information processing in viruses

Interactions and regulation (reference wiring, genes placed by orthology)
- hgs binds tsg101/tsg101b.
- ppiab binds tnpo3.
- tnpo3 binds cpsf6.
- cpsf6 binds tnpo3.
- tnpo3 binds ppiab.
- ran binds xpo1a/xpo1b.
- aff4 binds cdk9, ccnt1/ccnt2a/ccnt2b, ell2/ell and mllt1a/mllt3/113539322 [MLLT1_3].
- cdk9 phosphorylates nelfa group (nelfa, nelfb, nelfcd, nelfe) and supt4h1/supt5h.

Genes
- furinb (113529949): furin-1-like isoform X1 [K01349; EC 3.4.21.75]
- furina (113536428): furin-1-like [K01349; EC 3.4.21.75]
- cdk9 (113535405): cyclin-dependent kinase 9 [K02211; EC 2.7.11.22, 2.7.11.23]
- ppiab (113544815): peptidyl-prolyl cis-trans isomerase A [K03767; EC 5.2.1.8]
- 113533764: C-C chemokine receptor type 4-like [K04180]
- 113533775: C-C chemokine receptor type 5-like [K04180]
- 113534027: C-C chemokine receptor type 5-like [K04180]
- 113534133: C-C chemokine receptor type 5-like [K04180]
- 113534135: C-C chemokine receptor type 4-like [K04180]
- 113534138: C-C chemokine receptor type 5-like [K04180]
- 113534140: C-C chemokine receptor type 5-like [K04180]
- cxcr4b (113526054): C-X-C chemokine receptor type 4 [K04189]
- cxcr4a (113538220): C-X-C chemokine receptor type 4-B-like [K04189]
- ep300b (113524058): histone acetyltransferase p300-like [K04498; EC 2.3.1.48]
- ep300a (113527092): histone acetyltransferase p300 isoform X1 [K04498; EC 2.3.1.48]
- crebbpb (113527906): CREB-binding protein [K04498; EC 2.3.1.48]
- crebbpa (113547574): CREB-binding protein-like isoform X1 [K04498; EC 2.3.1.48]
- kat2a (113528437): histone acetyltransferase KAT2A [K06062; EC 2.3.1.48]
- kat2b (113535313): histone acetyltransferase KAT2B isoform X1 [K06062; EC 2.3.1.48]
- cd4-1 (113542643): basement membrane-specific heparan sulfate proteoglycan core protein-like isoform X1 [K06454]
- ran (113542941): GTP-binding nuclear protein Ran [K07936]
- pin1 (113525125): peptidyl-prolyl cis-trans isomerase NIMA-interacting 1 [K09578; EC 5.2.1.8]
- map1ab (113528885): microtubule-associated protein 1A-like [K10429]
- map1b (113531129): microtubule-associated protein 1B-like [K10429]
- map1sa (113536490): microtubule-associated protein 1S [K10429]
- map1sb (113540418): microtubule-associated protein 1B-like [K10429]
- map1aa (113540915): microtubule-associated protein 1A [K10429]
- smarcb1 (113535617): SWI/SNF-related matrix-associated actin-dependent regulator of chromatin subfamily B member 1 isoform X1 [K11648]
- ranbp2 (113547086): RANBP2-like and GRIP domain-containing protein 5\/6 isoform X1 [K12172; EC 2.3.2.-]
- hgs (113546284): hepatocyte growth factor-regulated tyrosine kinase substrate isoform X1 [K12182]
- tsg101 (113529450): tumor susceptibility gene 101 protein [K12183]
- tsg101b (113540797): tumor susceptibility gene 101 protein-like [K12183]
- chmp4ba (113528518): charged multivesicular body protein 4b [K12194]
- 113533263: charged multivesicular body protein 4c [K12194]
- chmp6b (113527717): charged multivesicular body protein 6 [K12195]
- chmp6a (113528317): charged multivesicular body protein 6-like [K12195]
- 113527219: vacuolar protein sorting-associated protein 4B-like [K12196]
- vps4b (113540247): vacuolar protein sorting-associated protein 4B isoform X1 [K12196]
- vps4a (113546647): vacuolar protein sorting-associated protein 4A [K12196]
- pdcd6ip (113536032): programmed cell death 6-interacting protein isoform X1 [K12200]
- xpo1a (113537708): exportin-1-like [K14290]
- xpo1b (113545047): exportin-1 isoform X1 [K14290]
- nup153 (113536037): nuclear pore complex protein Nup153 [K14296]
- cpsf6 (113524552): cleavage and polyadenylation specificity factor subunit 7 [K14398]
- supt4h1 (113531500): transcription elongation factor SPT4 [K15171]
- supt5h (113532643): transcription elongation factor SPT5 isoform X1 [K15172]
- nelfa (113540330): negative elongation factor A isoform X1 [K15179]
- nelfb (113536876): negative elongation factor B [K15180]
- nelfcd (113545886): negative elongation factor C/D [K15181]
- nelfe (113543795): negative elongation factor E [K15182]
- ell2 (113535470): RNA polymerase II elongation factor ELL2 [K15183]
- ell (113547053): RNA polymerase II elongation factor ELL [K15183]
- aff4 (113541561): LOW QUALITY PROTEIN: AF4/FMR2 family member 4 [K15185]
- mllt1a (113534980): protein ENL [K15187]
- 113539322: protein ENL-like isoform X1 [K15187]
- mllt3 (113539768): protein AF-9 isoform X1 [K15187]
- ccnt1 (113530477): cyclin-T1 [K15188]
- ccnt2a (113535351): cyclin-T2 isoform X1 [K15188]
- ccnt2b (113547421): cyclin-T2-like [K15188]
- tnpo3 (113544582): transportin-3 [K15436]
- 113532381: protein bicaudal D homolog 1-like isoform X1 [K18739]
- bicd2a (113533260): protein bicaudal D homolog 2-like isoform X1 [K18739]
- zgc:162200 (113533347): protein bicaudal D homolog 2-like [K18739]
- bicd1a (113534813): protein bicaudal D homolog 1 isoform X1 [K18739]
- bicd2b (113539618): protein bicaudal D homolog 2-like isoform X1 [K18739]
- psip1a (113524714): PC4 and SFRS1-interacting protein [K25057]
- serinc5 (113537016): serine incorporator 5 [K25655]
- serinc3 (113538077): serine incorporator 1-like [K25661]
- fez1 (113543533): fasciculation and elongation protein zeta-1 [K25663]
- mdfic (113532106): MyoD family inhibitor domain-containing protein [K27688]
